Pathway: Lipoic acid metabolism - Brevundimonas vitis
KEGG pathway bvit00785
Organism: Brevundimonas vitis (Prokaryotes > Bacteria > Alphaproteobacteria > Brevundimonas)
Projected from a reference pathway through KEGG orthologs, so not all of it need apply to this organism.
Class: Metabolism > Metabolism of cofactors and vitamins

[Pyruvate oxidation, pyruvate => acetyl-CoA (module M00307, complete in this genome)]
1) Pyruvate + Thiamin diphosphate => 2-(alpha-Hydroxyethyl)thiamine diphosphate. Pyruvate + Thiamin diphosphate <=> 2-(alpha-Hydroxyethyl)thiamine diphosphate + CO2 (R00014, EC 1.2.4.1). Catalysed by pyruvate dehydrogenase E1 component subunit alpha: pdhA (JIP62_02000); pyruvate dehydrogenase E1 component subunit beta: JIP62_01995.
2) 2-(alpha-Hydroxyethyl)thiamine diphosphate + Enzyme N6-(lipoyl)lysine <=> [Dihydrolipoyllysine-residue acetyltransferase] S-acetyldihydrolipoyllysine + Thiamin diphosphate (R03270, EC 1.2.4.1). Catalysed by pyruvate dehydrogenase E1 component subunit alpha: pdhA; pyruvate dehydrogenase E1 component subunit beta: JIP62_01995.
3) [Dihydrolipoyllysine-residue acetyltransferase] S-acetyldihydrolipoyllysine => Acetyl-CoA + Enzyme N6-(dihydrolipoyl)lysine. Acetyl-CoA + Enzyme N6-(dihydrolipoyl)lysine <=> CoA + [Dihydrolipoyllysine-residue acetyltransferase] S-acetyldihydrolipoyllysine (R02569, EC 2.3.1.12). Catalysed by pyruvate dehydrogenase E2 component (dihydrolipoyllysine-residue acetyltransferase): JIP62_01985.
Alternative to steps 1-3: Pyruvate => Acetyl-CoA. Pyruvate + CoA + NAD+ <=> Acetyl-CoA + CO2 + NADH + H+ (R00209, EC 1.2.1.104). Catalysed by pyruvate dehydrogenase E1 component subunit alpha: pdhA; pyruvate dehydrogenase E1 component subunit beta: JIP62_01995; dihydrolipoyl dehydrogenase: lpdA (JIP62_01975), lpdA (JIP62_06795), lpdA (JIP62_09440); pyruvate dehydrogenase E2 component (dihydrolipoyllysine-residue acetyltransferase): JIP62_01985.
4) Enzyme N6-(dihydrolipoyl)lysine <=> Enzyme N6-(lipoyl)lysine. Enzyme N6-(dihydrolipoyl)lysine + NAD+ <=> Enzyme N6-(lipoyl)lysine + NADH + H+ (R07618, EC 1.8.1.4). Catalysed by dihydrolipoyl dehydrogenase: lpdA.

[Lipoic acid biosynthesis, plants and bacteria, octanoyl-ACP => dihydrolipoyl-E2/H (module M00881, complete in this genome)]
1) Octanoyl-[acp] => [Lipoyl-carrier protein E2]-N6-octanoyl-L-lysine. Octanoyl-[acp] + Lipoyl-carrier protein E2 <=> [Lipoyl-carrier protein E2]-N6-octanoyl-L-lysine + Acyl-carrier protein (R12427, EC 2.3.1.181). Catalysed by lipoyl(octanoyl) transferase: lipB (JIP62_14125).
2) [Lipoyl-carrier protein E2]-N6-octanoyl-L-lysine => Enzyme N6-(dihydrolipoyl)lysine. [Lipoyl-carrier protein E2]-N6-octanoyl-L-lysine + [Fe-S] cluster scaffold protein carrying a [4Fe-4S]2+ cluster + 2 S-Adenosyl-L-methionine + 2 Reduced [2Fe-2S] ferredoxin + 8 H+ <=> Enzyme N6-(dihydrolipoyl)lysine + [Fe-S] cluster scaffold protein + 2 Hydrogen sulfide + 4 Fe2+ + 2 L-Methionine + 2 5'-Deoxyadenosine + 2 Oxidized [2Fe-2S] ferredoxin (R12423, EC 2.8.1.8). Catalysed by lipoyl synthase: lipA (JIP62_02825).
3) From the substrate of step 1: Octanoyl-[acp] => [Glycine cleavage system H]-N6-octanoyl-L-lysine. Octanoyl-[acp] + Glycine cleavage system H <=> [Glycine cleavage system H]-N6-octanoyl-L-lysine + Acyl-carrier protein (R12428, EC 2.3.1.181). Catalysed by lipoyl(octanoyl) transferase: lipB.
4) [Glycine cleavage system H]-N6-octanoyl-L-lysine => Dihydrolipoylprotein. [Glycine cleavage system H]-N6-octanoyl-L-lysine + [Fe-S] cluster scaffold protein carrying a [4Fe-4S]2+ cluster + 2 S-Adenosyl-L-methionine + 2 Reduced [2Fe-2S] ferredoxin + 8 H+ <=> Dihydrolipoylprotein + [Fe-S] cluster scaffold protein + 2 Hydrogen sulfide + 4 Fe2+ + 2 L-Methionine + 2 5'-Deoxyadenosine + 2 Oxidized [2Fe-2S] ferredoxin (R12424, EC 2.8.1.8). Catalysed by lipoyl synthase: lipA.

[Glycine cleavage system (module M00621, complete in this genome)]
1) Glycine + Lipoylprotein <=> [Protein]-S8-aminomethyldihydrolipoyllysine + CO2 (R03425, EC 1.4.4.2). Catalysed by glycine cleavage system P protein (glycine dehydrogenase) subunit 1: gcvPA (JIP62_13670); glycine cleavage system P protein (glycine dehydrogenase) subunit 2: gcvPB (JIP62_13665).
2) [Protein]-S8-aminomethyldihydrolipoyllysine + Tetrahydrofolate <=> Dihydrolipoylprotein + 5,10-Methylenetetrahydrofolate + Ammonia (R04125, EC 2.1.2.10). Catalysed by glycine cleavage system T protein (aminomethyltransferase): gcvT (JIP62_13685).
3) Dihydrolipoylprotein <=> Lipoylprotein. Dihydrolipoylprotein + NAD+ <=> Lipoylprotein + NADH + H+ (R03815, EC 1.8.1.4). Catalysed by dihydrolipoyl dehydrogenase: lpdA.
4) From the substrate of step 2: Glycine + Tetrahydrofolate => Ammonia + 5,10-Methylenetetrahydrofolate. Glycine + Tetrahydrofolate + NAD+ <=> 5,10-Methylenetetrahydrofolate + Ammonia + CO2 + NADH + H+ (R01221, EC 1.4.1.27). Catalysed by glycine cleavage system P protein (glycine dehydrogenase) subunit 1: gcvPA; glycine cleavage system P protein (glycine dehydrogenase) subunit 2: gcvPB; dihydrolipoyl dehydrogenase: lpdA; glycine cleavage system T protein (aminomethyltransferase): gcvT; glycine cleavage system H protein: gcvH (JIP62_13680).

[Further reactions]
Links Enzyme N6-(dihydrolipoyl)lysine + 2-Methylpropanoyl-CoA and [Dihydrolipoyllysine-residue (2-methylpropanoyl)transferase] S-(2-methylpropanoyl)dihydrolipoyllysine. 2-Methylpropanoyl-CoA + Enzyme N6-(dihydrolipoyl)lysine <=> CoA + [Dihydrolipoyllysine-residue (2-methylpropanoyl)transferase] S-(2-methylpropanoyl)dihydrolipoyllysine (R02662, EC 2.3.1.168). Catalysed by 2-oxoisovalerate dehydrogenase E2 component (dihydrolipoyl transacylase): JIP62_06800.
Links Enzyme N6-(dihydrolipoyl)lysine + (S)-2-Methylbutanoyl-CoA and [Dihydrolipoyllysine-residue (2-methylpropanoyl)transferase] S-(2-methylbutanoyl)dihydrolipoyllysine. (S)-2-Methylbutanoyl-CoA + Enzyme N6-(dihydrolipoyl)lysine <=> CoA + [Dihydrolipoyllysine-residue (2-methylpropanoyl)transferase] S-(2-methylbutanoyl)dihydrolipoyllysine (R03174, EC 2.3.1.168). Catalysed by 2-oxoisovalerate dehydrogenase E2 component (dihydrolipoyl transacylase): JIP62_06800.
Links Enzyme N6-(dihydrolipoyl)lysine + 3-Methylbutanoyl-CoA and [Dihydrolipoyllysine-residue (2-methylpropanoyl)transferase] S-(3-methylbutanoyl)dihydrolipoyllysine. 3-Methylbutanoyl-CoA + Enzyme N6-(dihydrolipoyl)lysine <=> CoA + [Dihydrolipoyllysine-residue (2-methylpropanoyl)transferase] S-(3-methylbutanoyl)dihydrolipoyllysine (R04097, EC 2.3.1.168). Catalysed by 2-oxoisovalerate dehydrogenase E2 component (dihydrolipoyl transacylase): JIP62_06800.
2-Oxoglutarate + Thiamin diphosphate => 3-Carboxy-1-hydroxypropyl-ThPP. 2-Oxoglutarate + Thiamin diphosphate <=> 3-Carboxy-1-hydroxypropyl-ThPP + CO2 (R00621, EC 1.2.4.2). Catalysed by 2-oxoglutarate dehydrogenase E1 component: JIP62_07415.
3-Carboxy-1-hydroxypropyl-ThPP + Enzyme N6-(lipoyl)lysine <=> [Dihydrolipoyllysine-residue succinyltransferase] S-succinyldihydrolipoyllysine + Thiamin diphosphate (R03316, EC 1.2.4.2). Catalysed by 2-oxoglutarate dehydrogenase E1 component: JIP62_07415.
Links Thiamin diphosphate + 3-Methyl-2-oxobutanoic acid and 2-Methyl-1-hydroxypropyl-ThPP. 3-Methyl-2-oxobutanoic acid + Thiamin diphosphate <=> 2-Methyl-1-hydroxypropyl-ThPP + CO2 (R07599, EC 1.2.4.4). Catalysed by 2-oxoisovalerate dehydrogenase E1 component subunit alpha: JIP62_06810; 2-oxoisovalerate dehydrogenase E1 component subunit beta: JIP62_06805.
Links 2-Methyl-1-hydroxypropyl-ThPP + Enzyme N6-(lipoyl)lysine and Thiamin diphosphate + [Dihydrolipoyllysine-residue (2-methylpropanoyl)transferase] S-(2-methylpropanoyl)dihydrolipoyllysine. 2-Methyl-1-hydroxypropyl-ThPP + Enzyme N6-(lipoyl)lysine <=> [Dihydrolipoyllysine-residue (2-methylpropanoyl)transferase] S-(2-methylpropanoyl)dihydrolipoyllysine + Thiamin diphosphate (R07600, EC 1.2.4.4). Catalysed by 2-oxoisovalerate dehydrogenase E1 component subunit alpha: JIP62_06810; 2-oxoisovalerate dehydrogenase E1 component subunit beta: JIP62_06805.
Links Thiamin diphosphate + 4-Methyl-2-oxopentanoate and 3-Methyl-1-hydroxybutyl-ThPP. 4-Methyl-2-oxopentanoate + Thiamin diphosphate <=> 3-Methyl-1-hydroxybutyl-ThPP + CO2 (R07601, EC 1.2.4.4). Catalysed by 2-oxoisovalerate dehydrogenase E1 component subunit alpha: JIP62_06810; 2-oxoisovalerate dehydrogenase E1 component subunit beta: JIP62_06805.
Links 3-Methyl-1-hydroxybutyl-ThPP + Enzyme N6-(lipoyl)lysine and Thiamin diphosphate + [Dihydrolipoyllysine-residue (2-methylpropanoyl)transferase] S-(3-methylbutanoyl)dihydrolipoyllysine. 3-Methyl-1-hydroxybutyl-ThPP + Enzyme N6-(lipoyl)lysine <=> [Dihydrolipoyllysine-residue (2-methylpropanoyl)transferase] S-(3-methylbutanoyl)dihydrolipoyllysine + Thiamin diphosphate (R07602, EC 1.2.4.4). Catalysed by 2-oxoisovalerate dehydrogenase E1 component subunit alpha: JIP62_06810; 2-oxoisovalerate dehydrogenase E1 component subunit beta: JIP62_06805.
Links Thiamin diphosphate + (S)-3-Methyl-2-oxopentanoic acid and 2-Methyl-1-hydroxybutyl-ThPP. (S)-3-Methyl-2-oxopentanoic acid + Thiamin diphosphate <=> 2-Methyl-1-hydroxybutyl-ThPP + CO2 (R07603, EC 1.2.4.4). Catalysed by 2-oxoisovalerate dehydrogenase E1 component subunit alpha: JIP62_06810; 2-oxoisovalerate dehydrogenase E1 component subunit beta: JIP62_06805.
Links 2-Methyl-1-hydroxybutyl-ThPP + Enzyme N6-(lipoyl)lysine and Thiamin diphosphate + [Dihydrolipoyllysine-residue (2-methylpropanoyl)transferase] S-(2-methylbutanoyl)dihydrolipoyllysine. 2-Methyl-1-hydroxybutyl-ThPP + Enzyme N6-(lipoyl)lysine <=> [Dihydrolipoyllysine-residue (2-methylpropanoyl)transferase] S-(2-methylbutanoyl)dihydrolipoyllysine + Thiamin diphosphate (R07604, EC 1.2.4.4). Catalysed by 2-oxoisovalerate dehydrogenase E1 component subunit alpha: JIP62_06810; 2-oxoisovalerate dehydrogenase E1 component subunit beta: JIP62_06805.
[Dihydrolipoyllysine-residue succinyltransferase] S-glutaryldihydrolipoyllysine => Enzyme N6-(dihydrolipoyl)lysine + Glutaryl-CoA. Glutaryl-CoA + Enzyme N6-(dihydrolipoyl)lysine <=> CoA + [Dihydrolipoyllysine-residue succinyltransferase] S-glutaryldihydrolipoyllysine (R02571, EC 2.3.1.61). Catalysed by 2-oxoglutarate dehydrogenase E2 component (dihydrolipoamide succinyltransferase): odhB (JIP62_07420).
[Dihydrolipoyllysine-residue succinyltransferase] S-succinyldihydrolipoyllysine => Succinyl-CoA + Enzyme N6-(dihydrolipoyl)lysine. Succinyl-CoA + Enzyme N6-(dihydrolipoyl)lysine <=> CoA + [Dihydrolipoyllysine-residue succinyltransferase] S-succinyldihydrolipoyllysine (R02570, EC 2.3.1.61). Catalysed by 2-oxoglutarate dehydrogenase E2 component (dihydrolipoamide succinyltransferase): odhB.

[Modules complete in this genome]
Glycine cleavage system (M00621)
Pyruvate oxidation, pyruvate => acetyl-CoA (M00307)
Lipoic acid biosynthesis, plants and bacteria, octanoyl-ACP => dihydrolipoyl-E2/H (M00881)
